Organism: Amborella trichopoda
Source: AmborellaCyc enzyme list, placed on PMN pathways by enzyme name (computationally predicted pathway/genome database)

Steps:
1. a triacyl-sn-glycerol + H2O => a 1,2-diacyl-sn-glycerol + a fatty acid + H+ (EC 3.1.1.34, 3.1.1.3)
   enzyme: TGL1, encoded by V1.0_SCAFFOLD00059.247, V1.0_SCAFFOLD00167.23, V1.0_SCAFFOLD00131.45, V1.0_SCAFFOLD00131.47, V1.0_SCAFFOLD00056.168, V1.0_SCAFFOLD00029.443, V1.0_SCAFFOLD00106.100, V1.0_SCAFFOLD00106.99, V1.0_SCAFFOLD00001.265, V1.0_SCAFFOLD00001.476, V1.0_SCAFFOLD00009.245, V1.0_SCAFFOLD00001.471, V1.0_SCAFFOLD00001.475, V1.0_SCAFFOLD00008.56, V1.0_SCAFFOLD00855.1, V1.0_SCAFFOLD00022.195, V1.0_SCAFFOLD00110.118, V1.0_SCAFFOLD00099.102, V1.0_SCAFFOLD00102.54, V1.0_SCAFFOLD00038.56, V1.0_SCAFFOLD00038.54, V1.0_SCAFFOLD00020.72, V1.0_SCAFFOLD00060.124, V1.0_SCAFFOLD00038.53, V1.0_SCAFFOLD00038.57, V1.0_SCAFFOLD00038.58, V1.0_SCAFFOLD00038.59, V1.0_SCAFFOLD00038.61, V1.0_SCAFFOLD00055.17, V1.0_SCAFFOLD00037.116, V1.0_SCAFFOLD00055.18, V1.0_SCAFFOLD00197.4, V1.0_SCAFFOLD00018.67, V1.0_SCAFFOLD00018.148, V1.0_SCAFFOLD00007.240, V1.0_SCAFFOLD00010.478, V1.0_SCAFFOLD00010.479, V1.0_SCAFFOLD02104.1, V1.0_SCAFFOLD00010.480, V1.0_SCAFFOLD00010.487, V1.0_SCAFFOLD00010.475, V1.0_SCAFFOLD00010.525, V1.0_SCAFFOLD00111.113, V1.0_SCAFFOLD00023.36, V1.0_SCAFFOLD00119.115, V1.0_SCAFFOLD00119.40, V1.0_SCAFFOLD00136.33, V1.0_SCAFFOLD00049.21, V1.0_SCAFFOLD00006.159, V1.0_SCAFFOLD00006.157, V1.0_SCAFFOLD00006.167, V1.0_SCAFFOLD00074.36, V1.0_SCAFFOLD00074.40, V1.0_SCAFFOLD00074.83, V1.0_SCAFFOLD00160.27, V1.0_SCAFFOLD00074.42, V1.0_SCAFFOLD00074.43, V1.0_SCAFFOLD00071.219, V1.0_SCAFFOLD00071.218, V1.0_SCAFFOLD00002.397, V1.0_SCAFFOLD00021.141, V1.0_SCAFFOLD00021.140, V1.0_SCAFFOLD00021.248, V1.0_SCAFFOLD00021.297
   enzyme: TriacylGlycerol Lipase, encoded by V1.0_SCAFFOLD00040.132
2. a 1,2-diacyl-sn-glycerol + H2O => a 2-acylglycerol + a fatty acid + H+ (EC 3.1.1.116, 3.1.1.79, 3.1.1.34)
   no enzyme is linked to this step in the database
3. a 2-acylglycerol + H2O => glycerol + a fatty acid + H+ (EC 3.1.1.23, 3.1.1.79)
   enzyme: 2-monoacylglycerol acylhydrolase, encoded by V1.0_SCAFFOLD00025.109, V1.0_SCAFFOLD00064.66, V1.0_SCAFFOLD00021.82, V1.0_SCAFFOLD00061.70

Genes (69): V1.0_SCAFFOLD00059.247, V1.0_SCAFFOLD00167.23, V1.0_SCAFFOLD00131.45, V1.0_SCAFFOLD00131.47, V1.0_SCAFFOLD00040.132, V1.0_SCAFFOLD00056.168, V1.0_SCAFFOLD00029.443, V1.0_SCAFFOLD00106.100, V1.0_SCAFFOLD00106.99, V1.0_SCAFFOLD00001.265, V1.0_SCAFFOLD00001.476, V1.0_SCAFFOLD00009.245, V1.0_SCAFFOLD00001.471, V1.0_SCAFFOLD00001.475, V1.0_SCAFFOLD00008.56, V1.0_SCAFFOLD00855.1, V1.0_SCAFFOLD00022.195, V1.0_SCAFFOLD00110.118, V1.0_SCAFFOLD00099.102, V1.0_SCAFFOLD00102.54, V1.0_SCAFFOLD00038.56, V1.0_SCAFFOLD00038.54, V1.0_SCAFFOLD00020.72, V1.0_SCAFFOLD00060.124, V1.0_SCAFFOLD00038.53, V1.0_SCAFFOLD00038.57, V1.0_SCAFFOLD00038.58, V1.0_SCAFFOLD00038.59, V1.0_SCAFFOLD00038.61, V1.0_SCAFFOLD00055.17, V1.0_SCAFFOLD00037.116, V1.0_SCAFFOLD00055.18, V1.0_SCAFFOLD00197.4, V1.0_SCAFFOLD00018.67, V1.0_SCAFFOLD00018.148, V1.0_SCAFFOLD00007.240, V1.0_SCAFFOLD00010.478, V1.0_SCAFFOLD00010.479, V1.0_SCAFFOLD02104.1, V1.0_SCAFFOLD00010.480, V1.0_SCAFFOLD00010.487, V1.0_SCAFFOLD00010.475, V1.0_SCAFFOLD00010.525, V1.0_SCAFFOLD00111.113, V1.0_SCAFFOLD00023.36, V1.0_SCAFFOLD00119.115, V1.0_SCAFFOLD00119.40, V1.0_SCAFFOLD00136.33, V1.0_SCAFFOLD00049.21, V1.0_SCAFFOLD00006.159, V1.0_SCAFFOLD00006.157, V1.0_SCAFFOLD00006.167, V1.0_SCAFFOLD00074.36, V1.0_SCAFFOLD00074.40, V1.0_SCAFFOLD00074.83, V1.0_SCAFFOLD00160.27, V1.0_SCAFFOLD00074.42, V1.0_SCAFFOLD00074.43, V1.0_SCAFFOLD00071.219, V1.0_SCAFFOLD00071.218, V1.0_SCAFFOLD00002.397, V1.0_SCAFFOLD00021.141, V1.0_SCAFFOLD00021.140, V1.0_SCAFFOLD00021.248, V1.0_SCAFFOLD00021.297, V1.0_SCAFFOLD00025.109, V1.0_SCAFFOLD00064.66, V1.0_SCAFFOLD00021.82, V1.0_SCAFFOLD00061.70

The pathway described above is: triacylglycerol degradation

Identifier: LIPAS-PWY
Synonyms: triacylglyceride degradation; triacylglycerol hydrolysis; lipolysis
Pathway class: Fatty Acid and Lipid Degradation
Linked pathways: a 1-monoglyceride -> monoacylglycerol metabolism; a triglyceride -> diacylglycerol and triacylglycerol biosynthesis
Evidence in the reference record: computational

Summary (from the reference record of this pathway):
Triacylglycerol (TAG) degradation is critical to many plants for which lipids rather than carbohydrates are the major seed storage reserves. The breakdown of the seed storage lipid provides carbon skeletons and energy that can drive postgerminative plant growth before the plant root system and photosynthetic capacity are fully established. TAG degradation occurs in the seed oil body where TAG is deposited and stored. The liberated free fatty acids are transported to glyoxysomes where they are converted to acetyl-CoAs via the beta oxidation pathway (fatty acid β-oxidation II (peroxisome)). The acetyl-CoAs are eventually converted to carbohydrates via glyoxylate cycle (superpathway of glyoxylate cycle and fatty acid degradation). It is generally thought that the hydrolytic attack of TAG primarily occurs at the sn-1 or sn-3 positions but not the sn-2 position. Sn-2 monoacylglycerols are naturally racemized to sn-1 monoacylglycerols to be completely hydrolyzed by monoacylglycerol lipases (pg255 in). Despite the importance of the pathway for plants, there is still not much known about the plant enzymes and genes of the pathway, especially di- and mono-acylglycerol lipases. To date, only an Arabidopsis triacylglycerol lipase has been biochemically and genetically proven to play a role in the breakdown of seed storage TAG during seed germination.
